RNA processing > organelle machinery > pre-mRNA splicing > mitochondrial RNA splicing > group-II intron splicing > trans-splicing factor (OTP43)
Helianthus annuus, MapMan bin assignment (PLAZA 5.0)

Identifier: 16.11.4.2.1.6
Parent bin: RNA processing > organelle machinery > pre-mRNA splicing > mitochondrial RNA splicing > group-II intron splicing

Genes assigned to this bin (2):
- HanXRQChr02g0043781
- HanXRQChr14g0455831
